Nucleotides in Kaistia adipata DSM 17808
Subsystem of EMBL GEMs Kaistia adipata DSM 17808, a genome-scale metabolic model of Kaistia adipata DSM 17808. It holds 4 reactions and 3 genes.
The model file names no subsystems; reactions are grouped by the subsystem or pathway that their identifiers have in BiGG, VMH, KEGG or MetaCyc, so a group may be only a fragment of its pathway.

reaction | equation | compartment | EC | gene rule | PMID
Adenylate kinase (d form) | DAMP + DATP <-> 2 DADP | cytosol | - | WP_029075452.1 | -
Adenylate kinase | CMP + CTP <-> 2 CDP | cytosol | - | WP_029075452.1 | -
Adenylate kinase | CTP + DCMP <-> CDP + DCDP | cytosol | - | WP_029075452.1 | -
Sulfate adenylyltransferase | ATP + H+ + Sulfate -> Adenosine 5'-phosphosulfate + Diphosphate | cytosol | 2.7.7.4 | WP_029074345.1 and WP_035830619.1 | -

Genes: WP_029075452.1, WP_029074345.1, WP_035830619.1